# Photosynthesis > photophosphorylation > photosystem II > photosynthetic acclimation > non-photochemical quenching (NPQ) > qH-type antenna quenching > NPQ-regulatory protein (ROQH1)

Organism: Olea europaea
Source: MapMan bin assignment (PLAZA 5.0)

Genes assigned to this bin (1):
- Oeu061293.2

Identifier: 1.1.1.5.3.2.3
Parent bin: Photosynthesis > photophosphorylation > photosystem II > photosynthetic acclimation > non-photochemical quenching (NPQ) > qH-type antenna quenching
